Galactose metabolism in Enorma shizhengliae
Subsystem of 2596942.3 (emmamglass/ProbioticsAndWomensHealth), a genome-scale metabolic model of Enorma shizhengliae. It holds 24 reactions and 30 genes.
The model file names no subsystems; reactions are grouped by the subsystem or pathway that their identifiers have in BiGG, VMH, KEGG or MetaCyc, so a group may be only a fragment of its pathway.
Gene identifiers with a prefix, such as smu:SMU_1491, appear to be sequence matches in KEGG and can belong to other species.

1. Protein-N(pai)-phosphohistidine:sugar N(pai)-phosphotransferase, EC 2.7.1.69
   beta-Lactose + Protein N-pros-phosphohistidine <-> Protein histidine + Lactose-6-phosphate  (cytosol)
   Genes: smu:SMU_1491 or caer:CSV91_06185 or eft:M395_00605 or esg:EsVE80_18890 or lte:JMUB4039_1772 or lde:LDBND_1645 or sri:SELR_04320

2. Lactose 6-phosphate 6-phosphogalactohydrolase, EC 3.2.1.85
   H2O + Lactose-6-phosphate <-> beta-D-Glucose + 6-Phospho-D-galactose  (cytosol)
   Genes: caer:CSV91_06215

3. D-Galactose 6-phosphate ketol-isomerase, EC 5.3.1.26
   6-Phospho-D-galactose <-> D-Tagatose 6-phosphate  (cytosol)
   Genes: caer:CSV91_06170 or caer:CSV91_06175

4. CTP:D-Tagatose 6-phosphate 1-phosphotransferase, EC 2.7.1.11
   D-Tagatose 6-phosphate + CTP <-> CDP + D-Tagatose 1,6-biphosphate + H+  (cytosol)
   Genes: caer:CSV91_02575 or apv:Apar_0322

5. ITP:D-Tagatose 6-phosphate 1-phosphotransferase, EC 2.7.1.11
   ITP + D-Tagatose 6-phosphate <-> IDP + H+ + D-Tagatose 1,6-biphosphate  (cytosol)
   Genes: caer:CSV91_02575 or apv:Apar_0322

6. UTP:D-Tagatose 6-phosphate 1-phosphotransferase, EC 2.7.1.11
   UTP + D-Tagatose 6-phosphate <-> UDP + H+ + D-Tagatose 1,6-biphosphate  (cytosol)
   Genes: caer:CSV91_02575 or apv:Apar_0322

7. ATP:D-tagatose-6-phosphate 1-phosphotransferase, EC 2.7.1.11, 2.7.1.144, 2.7.1.56
   ATP + D-Tagatose 6-phosphate <-> ADP + H+ + D-Tagatose 1,6-biphosphate  (cytosol)
   Genes: caer:CSV91_02575 or apv:Apar_0322 or caer:CSV91_06160 or blau:DQQ01_12010 or caer:CSV91_05915

8. D-Tagatose 1,6-Bisphosphate D-Glyceraldehyde-3-Phosphate-Lyase (Glycerone-Phosphate-Forming), EC 4.1.2.40
   D-Tagatose 1,6-biphosphate <-> Glycerone-phosphate + Glyceraldehyde3-phosphate  (cytosol)
   Genes: caer:CSV91_06130

9. Protein-N(pai)-phosphohistidine:sugar N(pai)-phosphotransferase, EC 2.7.1.69
   Dulcose + Protein N-pros-phosphohistidine <-> Galactitol 1-phosphate + Protein histidine  (cytosol)
   Genes: ols:Olsu_0113 or cgo:Corgl_1175

10. Protein-N(pai)-phosphohistidine:N-Acetyl-D-galactosamine N(pai)-phosphotransferase, EC 2.7.1.69
   N-Acetyl-beta-D-galactosamine + Protein N-pros-phosphohistidine <-> N-Acetyl-D-galactosamine 6-phosphate + Protein histidine  (cytosol)
   Genes: tsg:HLK68_12270 or caer:CSV91_06270

11. Protein-N(Pai)-Phosphohistidine:D-Galactosamine N(Pai)-Phosphotransferase, EC 2.7.1.69
   D-Chondrosamine + Protein N-pros-phosphohistidine <-> D-Galactosamine 6-phosphate + Protein histidine  (cytosol)
   Genes: ppe:PEPE_0171 or caer:CSV91_06270

12. 4-epimerase, EC 5.1.3.2
   UDP-glucose <-> UDP-galactose  (cytosol)
   Genes: aur:HMPREF9243_0862 or csh:Closa_3474 or caer:CSV91_06785

13. UDP-D-galactopyranose furanomutase, EC 5.4.99.9
   UDP-galactose <-> UDP-D-galacto-1,4-furanose  (cytosol)
   Genes: caer:CSV91_01425

14. UDPglucose:alpha-D-galactose-1-phosphate uridylyltransferase, EC 2.7.7.12
   UDP-glucose + D-Galactose 1-phosphate <-> UDP-galactose + Glucose-1-phosphate  (cytosol)
   Genes: pcat:Pcatena_02370

15. Manninotriose Galactohydrolase, EC 3.2.1.22
   Manninotriose + H2O <-> Galactose + Melibiose  (cytosol)
   Genes: olo:ADJ70_09505

16. ATP:D-galactose 1-phosphotransferase, EC 2.7.1.6
   Galactose + ATP <-> D-Galactose 1-phosphate + ADP + H+  (cytosol)
   Genes: cgo:Corgl_1763

17. Galactosylglycerol Galactohydrolase, EC 3.2.1.22
   Galactosylglycerol + H2O <-> Glycerol + Galactose  (cytosol)
   Genes: olo:ADJ70_09505

18. Melibiitol Galactohydrolase, EC 3.2.1.22
   Melibiitol + H2O <-> Sorbitol + Galactose  (cytosol)
   Genes: olo:ADJ70_09505

19. Epimelibiose Galactohydrolase, EC 3.2.1.22
   Epimelibiose + H2O <-> D-Mannose + Galactose  (cytosol)
   Genes: olo:ADJ70_09505

20. 3-O-Alpha-D-Galactosyl-1D-Myo-Inositol Galactohydrolase, EC 3.2.1.22
   Galactinol + H2O <-> L-Inositol + Galactose  (cytosol)
   Genes: olo:ADJ70_09505

21. Melibiose Galactohydrolase, EC 3.2.1.22
   Melibiose + H2O <-> alpha-D-Galactose + ALPHA-D-GLUCOSE  (cytosol)
   Genes: olo:ADJ70_09505

22. R06070, EC 3.2.1.-, 3.2.1.22
   Melitose + H2O <-> Sucrose + alpha-D-Galactose  (cytosol)
   Genes: olo:ADJ70_09505

23. Sucrose Alpha-Glucohydrolase, EC 3.2.1.10, 3.2.1.20, 3.2.1.26
   H2O + Sucrose <-> D-Fructose + ALPHA-D-GLUCOSE  (cytosol)
   Genes: dor:Desor_2280 or bsca:BBSC_2499

24. R03634, EC 3.2.1.22
   Stachyose + H2O <-> Melitose + alpha-D-Galactose  (cytosol)
   Genes: olo:ADJ70_09505

Genes: caer:CSV91_06215, smu:SMU_1491, caer:CSV91_06185, eft:M395_00605, esg:EsVE80_18890, lte:JMUB4039_1772, lde:LDBND_1645, sri:SELR_04320, ols:Olsu_0113, cgo:Corgl_1175, caer:CSV91_02575, apv:Apar_0322, caer:CSV91_06160, blau:DQQ01_12010, caer:CSV91_05915, caer:CSV91_01425, aur:HMPREF9243_0862, csh:Closa_3474, caer:CSV91_06785, dor:Desor_2280, bsca:BBSC_2499, caer:CSV91_06170, caer:CSV91_06175, tsg:HLK68_12270, caer:CSV91_06270, caer:CSV91_06130, cgo:Corgl_1763, ppe:PEPE_0171, pcat:Pcatena_02370, olo:ADJ70_09505